IMP biosynthesis via de novo pathway in Komagataeibacter europaeus

Class: Purine metabolism. Proteins placed by automatic annotation (unreviewed entries).

Sub-pathway: IMP from 5-formamido-1-(5-phospho-D-ribosyl)imidazole-4-carboxamide
Step 1 of 1: IMP cyclohydrolase (EC 3.5.4.10); phosphoribosylaminoimidazolecarboxamide formyltransferase (EC 2.1.2.3). Genes: purH (KOEU_09290, A0A0M0EL22)
  IMP + H2O = 5-formamido-1-(5-phospho-D-ribosyl)imidazole-4-carboxamide [RHEA:18445]
  (6R)-10-formyltetrahydrofolate + 5-amino-1-(5-phospho-beta-D-ribosyl)imidazole-4-carboxamide = 5-formamido-1-(5-phospho-D-ribosyl)imidazole-4-carboxamide + (6S)-5,6,7,8-tetrahydrofolate [RHEA:22192]

Sub-pathway: N(1)-(5-phospho-D-ribosyl)glycinamide from 5-phospho-alpha-D-ribose 1-diphosphate
Step 1 of 2: amidophosphoribosyltransferase (EC 2.4.2.14). Genes: purF2 (KOEU_22280, A0A0M0EHA7)
  5-phospho-beta-D-ribosylamine + L-glutamate + diphosphate = 5-phospho-alpha-D-ribose 1-diphosphate + L-glutamine + H2O [RHEA:14905]
Step 2 of 2: phosphoribosylamine--glycine ligase (EC 6.3.4.13). Genes: purD (KOEU_22350, A0A0M0EGF4)
  5-phospho-beta-D-ribosylamine + glycine + ATP = N(1)-(5-phospho-beta-D-ribosyl)glycinamide + ADP + phosphate + H(+) [RHEA:17453]

Sub-pathway: N(2)-formyl-N(1)-(5-phospho-D-ribosyl)glycinamide from N(1)-(5-phospho-D-ribosyl)glycinamide (10-formyl THF route)
Step 1 of 1: phosphoribosylglycinamide formyltransferase 1 (EC 2.1.2.2). Genes: purN (KOEU_14130, A0A0M0EIM3)
  N(1)-(5-phospho-beta-D-ribosyl)glycinamide + (6R)-10-formyltetrahydrofolate = N(2)-formyl-N(1)-(5-phospho-beta-D-ribosyl)glycinamide + (6S)-5,6,7,8-tetrahydrofolate + H(+) [RHEA:15053]

Sub-pathway: 5-amino-1-(5-phospho-D-ribosyl)imidazole from N(2)-formyl-N(1)-(5-phospho-D-ribosyl)glycinamide
Step 1 of 2: phosphoribosylformylglycinamidine synthase (EC 6.3.5.3). Genes: purL1 (KOEU_26080, A0A0M0EF80), purS (KOEU_26050, A0A0M0EF84)
  N(2)-formyl-N(1)-(5-phospho-beta-D-ribosyl)glycinamide + L-glutamine + ATP + H2O = 2-formamido-N(1)-(5-O-phospho-beta-D-ribosyl)acetamidine + L-glutamate + ADP + phosphate + H(+) [RHEA:17129]
Step 1 of 2: phosphoribosylformylglycinamidine synthase (EC 6.3.5.3); glutaminase (EC 3.5.1.2). Genes: purQ (KOEU_26070, A0A0M0EF57)
  N(2)-formyl-N(1)-(5-phospho-beta-D-ribosyl)glycinamide + L-glutamine + ATP + H2O = 2-formamido-N(1)-(5-O-phospho-beta-D-ribosyl)acetamidine + L-glutamate + ADP + phosphate + H(+) [RHEA:17129]
  L-glutamine + H2O = L-glutamate + NH4(+) [RHEA:15889]
Step 2 of 2: phosphoribosylformylglycinamidine cyclo-ligase (EC 6.3.3.1). Genes: purM (KOEU_14140, A0A0M0EIN7)
  2-formamido-N(1)-(5-O-phospho-beta-D-ribosyl)acetamidine + ATP = 5-amino-1-(5-phospho-beta-D-ribosyl)imidazole + ADP + phosphate + H(+) [RHEA:23032]

Sub-pathway: 5-amino-1-(5-phospho-D-ribosyl)imidazole-4-carboxylate from 5-amino-1-(5-phospho-D-ribosyl)imidazole (N5-CAIR route)
Step 1 of 2: 5-(carboxyamino)imidazole ribonucleotide synthase (EC 6.3.4.18). Genes: purK (KOEU_14400, A0A0M0EJL1)
  5-amino-1-(5-phospho-beta-D-ribosyl)imidazole + hydrogencarbonate + ATP = 5-carboxyamino-1-(5-phospho-D-ribosyl)imidazole + ADP + phosphate + 2 H(+) [RHEA:19317]
Step 2 of 2: 5-(carboxyamino)imidazole ribonucleotide mutase (EC 5.4.99.18). Genes: purE (KOEU_14410, A0A0M0EIN9)
  5-carboxyamino-1-(5-phospho-D-ribosyl)imidazole + H(+) = 5-amino-1-(5-phospho-D-ribosyl)imidazole-4-carboxylate [RHEA:13193]

Sub-pathway: 5-amino-1-(5-phospho-D-ribosyl)imidazole-4-carboxamide from 5-amino-1-(5-phospho-D-ribosyl)imidazole-4-carboxylate
Step 1 of 2: phosphoribosylaminoimidazolesuccinocarboxamide synthase (EC 6.3.2.6). Genes: purC (KOEU_26040, A0A0M0EF46)
  5-amino-1-(5-phospho-D-ribosyl)imidazole-4-carboxylate + L-aspartate + ATP = (2S)-2-[5-amino-1-(5-phospho-beta-D-ribosyl)imidazole-4-carboxamido]succinate + ADP + phosphate + 2 H(+) [RHEA:22628]
Step 2 of 2: adenylosuccinate lyase (EC 4.3.2.2). Genes: purB (KOEU_26020, A0A0M0EF51)
  (2S)-2-[5-amino-1-(5-phospho-beta-D-ribosyl)imidazole-4-carboxamido]succinate = 5-amino-1-(5-phospho-beta-D-ribosyl)imidazole-4-carboxamide + fumarate [RHEA:23920]
  N(6)-(1,2-dicarboxyethyl)-AMP = fumarate + AMP [RHEA:16853]

Sub-pathway: formate from 10-formyl-5,6,7,8-tetrahydrofolate
Step 1 of 1: formyltetrahydrofolate deformylase (EC 3.5.1.10). Genes: purU2 (KOEU_15040, A0A0M0EHV8), purU1 (KOEU_05410, A0A0M0EKR0)
  (6R)-10-formyltetrahydrofolate + H2O = (6S)-5,6,7,8-tetrahydrofolate + formate + H(+) [RHEA:19833]
